Clusters of the STRING functional association network
Organism: Macaca mulatta

TNFs bind their physiological receptors: TNFSF9, TNFRSF18, TNFRSF9, TNFSF4, TNFRSF4, TNFSF18
Lipid antigen binding, and Negative regulation of interleukin-4 production: CD207, CD1A, CD1E, CD1C, CD1B, CD83
Mixed, incl. Selectin superfamily, and Sphingosine 1-phosphate receptor: HECA, CD34, CD69, SPN, SIGLEC1, SNX20, SELP, GLG1, S1PR1, SELE, S1PR3, SELL, KLF2, SELPLG, S1PR5
Selectin superfamily, and Leukocyte adhesive activation: CD34, SELP, GLG1, SELE, SELL, SELPLG
Sphingosine 1-phosphate receptor, and Cellular response to cycloheximide: CD69, S1PR1, S1PR3, KLF2, S1PR5
Chemokine receptors bind chemokines: CCL28, CCL2, PF4V1, CCR7, CCL15, CCR3, CXCL16, CCR6, CCR10, LOC100426632, CXCL1, CXCR5, CCL7, CCL8, CCL13, CCL1, CCL26, CCL19, CXCL5, CCL27, CXCL10, CCR4, CCR8, CCR9, CXCL12, CXCR6, CXCR3, CCL4L1, CXCL9, LOC100423954, CXCL13, PPBP, LOC100426537, CX3CR1, CXCL6, CXCR1, CXCR4, CCL3, CXCL11, CXCR2, LOC703390, ACKR3, CCL17, CCL21, CCL11, CCR2, CX3CL1, CCR1, CXCL8, LOC699778, CCL5, CCL20, PF4, ACKR4, CCR5, CCL25, CCL22, CXCL3, CCL23
Chemokine receptors bind chemokines: PF4V1, CCR7, CXCL16, CCR6, LOC100426632, CXCL1, CXCR5, CCL1, CCL19, CXCL5, CXCL10, CCR4, CCR8, CCR9, CXCL12, CXCR6, CXCR3, CCL4L1, CXCL9, LOC100423954, CXCL13, PPBP, LOC100426537, CX3CR1, CXCL6, CXCR1, CXCR4, CCL3, CXCL11, CXCR2, LOC703390, ACKR3, CCL17, CCL21, CX3CL1, CCR1, CXCL8, CCL20, PF4, ACKR4, CCR5, CCL25, CCL22, CXCL3
CXC Chemokine domain, and C-X-C chemokine receptor activity: PF4V1, CCR6, LOC100426632, CXCL1, CXCR5, CXCL5, CXCL10, CXCL12, CXCR3, CCL4L1, CXCL9, LOC100423954, CXCL13, PPBP, LOC100426537, CXCL6, CXCR1, CXCR4, CCL3, CXCL11, CXCR2, LOC703390, ACKR3, CCR1, CXCL8, CCL20, PF4, CCR5, CXCL3
CXC Chemokine domain, and C-X-C chemokine receptor activity: PF4V1, CCR6, CXCL1, CXCR5, CXCL5, CXCL10, CXCL12, CXCR3, CCL4L1, CXCL9, CXCL13, PPBP, CXCL6, CXCR1, CXCR4, CXCL11, CXCR2, LOC703390, ACKR3, CXCL8, CCL20, PF4, CXCL3
CXCR3 chemokine receptor binding, and C-X-C chemokine receptor activity: PF4V1, CXCR5, CXCL10, CXCL12, CXCR3, CCL4L1, CXCL9, CXCL13, CXCR4, CXCL11, ACKR3, PF4
CXCR3 chemokine receptor binding: CXCL10, CXCR3, CXCL9, CXCL11, PF4
CXC chemokine, conserved site, and interleukin-8 binding: CCR6, CXCL1, CXCL5, PPBP, CXCL6, CXCR1, CXCR2, LOC703390, CXCL8, CCL20, CXCL3
interleukin-8 binding, and CXC chemokine, conserved site: CXCL5, CXCL6, CXCR1, CXCR2, CXCL8
Thymocyte migration, and CXC chemokine, conserved site: CCR6, CXCL1, LOC703390, CCL20, CXCL3
Chemokine (C-C motif) ligand 5 binding, and Eosinophil activation: LOC100426632, LOC100423954, LOC100426537, CCL3, CCR1, CCR5
Chemokine receptor family, and Chemokine CC, DCCL motif-cointaining domain: CCR7, CCL1, CCL19, CCR4, CCR8, CCR9, CCL17, CCL21, ACKR4, CCL25, CCL22
Mixed, incl. Chemokine CC, DCCL motif-cointaining domain, and CCR10 chemokine receptor binding: CCR7, CCL19, CCR9, CCL21, ACKR4, CCL25
Chemokine beta/gamma/delta, and Chemokine receptor family: CCL1, CCR4, CCR8, CCL17, CCL22
CC chemokine, conserved site, and Positive regulation of thymocyte migration: CCL28, CCL2, CCL15, CCR3, CCR10, CCL7, CCL8, CCL13, CCL26, CCL27, CCL11, CCR2, LOC699778, CCL5, CCL23
CC chemokine, conserved site, and Small cytokines (intecrine/chemokine), interleukin-8 like: CCL28, CCL15, CCR3, CCR10, CCL26, CCL27, CCL11, LOC699778, CCL5, CCL23
Katanin complex: KATNBL1, KATNAL1, LZTS3, KATNA1, KATNB1
CC chemokine, conserved site: CCL28, CCR3, CCL26, CCL11, CCL5
CC chemokine, conserved site: CCL2, CCL7, CCL8, CCL13, CCR2
JAK-STAT signaling pathway: IL9, IL9R, IL5, IL13, IL4, IFNAR1, IL2RB, IL21R, IFNL1, TP53BP2, IL15RA, IL2RA, IL3, CSF2, IL2RG, JAK1, IL22, IFNL3, IFNB1, IL15, IL2, IFNLR1, IL10, LOC694631, IL5RA, IL7R, CSF2RB, IL7, IFNA14, STAT6, LOC114669853, IL21, IL22RA1, IFNG, IL3RA, CRLF2, IL4R, IFNGR2, IFNGR1, IFNA8, LOC696117, IL10RA, IFNA13, IL13RA1, IFNAR2, IL13RA2
Interleukin-2 family signaling, and Short hematopoietin receptor, family 2, conserved site: IL9, IL9R, IL5, IL13, IL4, IL2RB, IL21R, IL15RA, IL2RA, IL3, CSF2, IL2RG, IL15, IL2, IL5RA, IL7R, CSF2RB, IL7, STAT6, LOC114669853, IL21, IL3RA, CRLF2, IL4R, IL13RA1, IL13RA2
Mixed, incl. Short hematopoietin receptor, family 1, conserved site, and Tyrosine phosphorylation of STAT protein: IL9, IL9R, IL13, IL4, IL2RB, IL21R, IL15RA, IL2RA, IL2RG, IL15, IL2, IL7R, IL7, STAT6, LOC114669853, IL21, CRLF2, IL4R, IL13RA1, IL13RA2
Cellular response to interleukin-15, and interleukin-2 receptor binding: IL9, IL9R, IL2RB, IL21R, IL15RA, IL2RA, IL2RG, IL15, IL2, IL21
interleukin-2 binding, and NK T cell activation: IL2RB, IL2RA, IL2RG, IL15, IL2
Interleukin-4/interleukin-13, and Short hematopoietin receptor, family 2, conserved site: IL13, IL4, STAT6, IL4R, IL13RA1, IL13RA2
Granulocyte macrophage colony-stimulating factor receptor complex, and Short hematopoietin receptor, family 2, conserved site: IL5, IL3, CSF2, IL5RA, CSF2RB, IL3RA
Mixed, incl. Tissue factor, and Response to type III interferon: IFNAR1, IFNL1, TP53BP2, JAK1, IL22, IFNL3, IFNB1, IFNLR1, IL10, LOC694631, IL22RA1, IFNG, IFNGR2, IFNGR1, IFNA8, LOC696117, IL10RA, IFNA13, IFNAR2
Tissue factor, and Positive regulation of peptidyl-serine phosphorylation of STAT protein: IFNAR1, TP53BP2, JAK1, IL22, IFNB1, IL10, LOC694631, IL22RA1, IFNG, IFNGR2, IFNGR1, IFNA8, IL10RA, IFNAR2
Interferon receptor activity, and Growth regulation: IFNAR1, IFNB1, IFNG, IFNGR2, IFNGR1, IFNAR2
Interleukin-10, conserved site, and Tissue factor: TP53BP2, JAK1, IL22, IL10, IL22RA1, IL10RA
Interleukin-6 signaling, and Transcription factor STAT: IL12RB2, STAT2, STAT5B, STAT4, SOCS1, JAK3, JAK2, IL6R, STAT3, IL6, STAT5A, STAT1, IRF9, SOCS3, SOCS2, PTPN2, TYK2, CISH
Transcription factor STAT, and Protein kinase: STAT2, STAT5B, SOCS1, JAK3, JAK2, STAT3, STAT5A, STAT1, IRF9, SOCS3, SOCS2, PTPN2, TYK2
Growth hormone receptor signaling pathway via JAK-STAT: STAT5B, JAK3, JAK2, STAT3, STAT5A
Mixed, incl. ERAD pathway, and UBX domain: UBXN2B, AUP1, LRP2BP, MARCHF5, HM13, UBXN1, SPATA5L1, UBXN2A, DERL2, MARCHF11, DERL3, ASPSCR1, UBXN4, UBAC2, HAS1, TMEM259, RNF139, NSFL1C, ERLIN1, SYVN1, FAF1, UBXN7, FAM189A1, VCP, TMUB1, VCPIP1, SVIP, YOD1, UFD1, SEL1L3, PLPBP, COA7, DERL1, UBXN10, RAVER2, FAF2, C4H6orf120, MARCHF3, NPLOC4, UBXN8, MARCHF2, OS9, ERLEC1, IQCA1L, DELE1, FIGN, ENSMMUP00000069513, TMUB2, FAM8A1, MARCHF7, SEL1L, UBXN6, SPATA5, PLAA, LNP1
Mixed, incl. UBX domain, and Endoplasmic reticulum to cytosol transport: UBXN2B, AUP1, LRP2BP, HM13, UBXN1, SPATA5L1, UBXN2A, DERL2, DERL3, ASPSCR1, UBXN4, UBAC2, HAS1, TMEM259, RNF139, NSFL1C, ERLIN1, SYVN1, FAF1, UBXN7, FAM189A1, VCP, TMUB1, VCPIP1, SVIP, YOD1, UFD1, SEL1L3, PLPBP, COA7, DERL1, UBXN10, FAF2, C4H6orf120, NPLOC4, UBXN8, OS9, ERLEC1, IQCA1L, DELE1, FIGN, ENSMMUP00000069513, TMUB2, FAM8A1, SEL1L, UBXN6, SPATA5, PLAA, LNP1
Mixed, incl. UBX domain, and Endoplasmic reticulum to cytosol transport: UBXN2B, AUP1, LRP2BP, HM13, UBXN1, SPATA5L1, UBXN2A, DERL2, DERL3, ASPSCR1, UBXN4, UBAC2, HAS1, RNF139, NSFL1C, SYVN1, FAF1, UBXN7, FAM189A1, VCP, VCPIP1, SVIP, YOD1, UFD1, SEL1L3, COA7, DERL1, UBXN10, FAF2, NPLOC4, UBXN8, OS9, ERLEC1, IQCA1L, DELE1, FIGN, ENSMMUP00000069513, FAM8A1, SEL1L, UBXN6, SPATA5, PLAA, LNP1
